Organism: Zea mays Ky21
Source: MaizeGDB_E2P2_Ky21 E2P2 pathway table (computationally predicted pathway/genome database)

Reactions in order:
1. UDP-α-D-glucose + (indol-3-yl)acetate => indole-3-acetyl-β-1-D-glucose + UDP (EC 2.4.1.121)
   enzyme: indole-3-acetate beta-glucosyltransferase, encoded by Zm00031ab055890

Genes (1): Zm00031ab055890

This is the pathway superpathway of indole-3-acetate conjugate biosynthesis

Identifier: PWY-1782
Synonyms: superpathway of IAA conjugation; superpathway of indole-3-acetic acid conjugate biosynthesis; superpathway of IAA conjugate biosynthesis
Pathway class: Indole-3-acetate Inactivation
Linked pathways: (indol-3-yl)acetate -> indole-3-acetate biosynthesis II
Evidence in the reference record: experimental
References: PMID 9733548

Summary (from the reference record of this pathway):
There are at least two types of IAA conjugates: ester and amide conjugates. The ester conjugates are formed with sugars or polyols through an oxygen bridge, whereas the amide conjugates are formed with amino acids or polypeptides through an amide bond. The content of conjugates varies among different plants. Arabidopsis leaves contain predominantly amide conjugates while maize has been shown to possess various ester conjugates. IAA-polypeptides are proposed to constitute the bulk fraction of amide conjugates in Arabidopsis. A 35kDa protein covalently linked with IAA was detected using the bean IAP1 protein probe [PMID 11830675]. In addition to the amide conjugates IAA-glucose has been detected in Arabidopsis leaves. It is thought IAA-glucose is an intermediate in IAA metabolism. Unlike what is known in maize, the next coupling reaction has not been identified for IAA-glucose. Although considerable studies (esp. radio tracer experiments) have been carried out in the area of IAA amide conjugate biosynthesis in Arabidopsis, enzymes and enzymatic reactions are poorly characterized.
